Pathway: Endocrine and other factor-regulated calcium reabsorption - Mirounga leonina (Southern elephant seal)
KEGG pathway mlx04961
Organism: Mirounga leonina (Southern elephant seal) (Eukaryotes > Animals > Mammals > Carnivora)
Genes are placed on KEGG's reference pathway by orthology. The organism may not use every step.
Class: Organismal Systems > Excretory system

[Interactions and regulation (reference wiring, genes placed by orthology)]
  PTH activates PTH1R.
  PTH1R activates 118023087 [GNAS]/118024008 [GNAS]/118024010 [GNAS].
  118023087 [GNAS]/118024008 [GNAS]/118024010 [GNAS] activates ADCY6/ADCY9.
  ADCY6/ADCY9 activates 3',5'-Cyclic AMP.
  3',5'-Cyclic AMP activates PRKACA/PRKACB.
  PRKACA/PRKACB activates TRPV5 by phosphorylation.
  Calcitriol binds VDR.
  VDR induces expression of TRPV5, CALB1 and SLC8A2/SLC8A3/SLC8A1.
  Estradiol-17beta binds ESR1.
  ESR1 induces expression of TRPV5, CALB1, ATP2B1 group (ATP2B1, ATP2B2, ATP2B4, ATP2B3) and SLC8A2/SLC8A3/SLC8A1.
  RAB11A/118025248 [RAB11A] binds TRPV5.
  TRPV5 binds RAB11A/118025248 [RAB11A].
  KL activates ATP1A3 group (ATP1A3, ATP1A1, ATP1A2, ATP1B2, ATP1B3, ATP1B4, ATP1B1, FXYD2, 118013977 [ATP1A], 118003004 [ATP1B]).
  ATP1A3 group indirectly activates SLC8A2/SLC8A3/SLC8A1.
  KLK1/117997969 [KLK1_2] activates BDKRB2.
  BDKRB2 activates GNAQ.
  GNAQ activates PLCB2 group (PLCB2, PLCB4, PLCB1, PLCB3).
  PLCB2 group activates Diacylglycerol.
  Diacylglycerol activates PRKCA/PRKCB/PRKCG.
  PRKCA/PRKCB/PRKCG activates TRPV5 by phosphorylation.
  KL activates TRPV5.
  Calcium cation binds CALB1.
  Calcium cation dissociates from CALB1.

[Genes]
  117997969: LOW QUALITY PROTEIN: kallikrein-1-like [K01325; EC 3.4.21.35]
  KLK1 (117998338): kallikrein-1 [K01325; EC 3.4.21.35]
  DNM3 (118014473): dynamin-3 isoform X1 [K01528; EC 3.6.5.5]
  DNM1 (118017635): LOW QUALITY PROTEIN: dynamin-1 [K01528; EC 3.6.5.5]
  FXYD2 (118013274): sodium/potassium-transporting ATPase subunit gamma isoform X1 [K01538]
  ATP1A3 (117997950): sodium/potassium-transporting ATPase subunit alpha-3 [K01539; EC 7.2.2.13]
  ATP1A1 (118000481): sodium/potassium-transporting ATPase subunit alpha-1 isoform X1 [K01539; EC 7.2.2.13]
  ATP1A2 (118013976): sodium/potassium-transporting ATPase subunit alpha-2 [K01539; EC 7.2.2.13]
  118013977: sodium/potassium-transporting ATPase subunit alpha [K01539; EC 7.2.2.13]
  ATP1B2 (118000178): sodium/potassium-transporting ATPase subunit beta-2 isoform X1 [K01540]
  118003004: LOW QUALITY PROTEIN: sodium/potassium-transporting ATPase subunit beta-3-like [K01540]
  ATP1B3 (118004626): sodium/potassium-transporting ATPase subunit beta-3 [K01540]
  ATP1B4 (118012453): protein ATP1B4 isoform X1 [K01540]
  ATP1B1 (118014510): sodium/potassium-transporting ATPase subunit beta-1 [K01540]
  PRKCA (118024347): protein kinase C alpha type isoform X1 [K02677; EC 2.7.11.13]
  BDKRB2 (118002013): B2 bradykinin receptor isoform X1 [K03916]
  PRKACA (118005070): cAMP-dependent protein kinase catalytic subunit alpha [K04345; EC 2.7.11.11]
  PRKACB (118019227): cAMP-dependent protein kinase catalytic subunit beta isoform X1 [K04345; EC 2.7.11.11]
  PTH1R (118005175): parathyroid hormone receptor 1 [K04585]
  118023087: guanine nucleotide-binding protein G(s) subunit alpha [K04632]
  118024008: guanine nucleotide-binding protein G(s) subunit alpha [K04632]
  118024010: guanine nucleotide-binding protein G(s) subunit alpha [K04632]
  GNAQ (118026266): guanine nucleotide-binding protein G(q) subunit alpha [K04634]
  CLTA (118017949): clathrin light chain A isoform X1 [K04644]
  CLTB (118016980): clathrin light chain B [K04645]
  CLTCL1 (117999766): clathrin heavy chain 2 isoform X1 [K04646]
  CLTC (118024684): clathrin heavy chain 1 isoform X1 [K04646]
  TRPV5 (118021196): transient receptor potential cation channel subfamily V member 5 [K04974]
  PTH (118003892): parathyroid hormone [K05261]
  SLC8A2 (117998202): sodium/calcium exchanger 2 isoform X1 [K05849]
  SLC8A3 (118002666): sodium/calcium exchanger 3 isoform X1 [K05849]
  SLC8A1 (118007805): sodium/calcium exchanger 1 isoform X1 [K05849]
  ATP2B1 (117998905): plasma membrane calcium-transporting ATPase 1 isoform X1 [K05850; EC 7.2.2.10]
  ATP2B2 (118005092): plasma membrane calcium-transporting ATPase 2 [K05850; EC 7.2.2.10]
  ATP2B4 (118014170): plasma membrane calcium-transporting ATPase 4 isoform X1 [K05850; EC 7.2.2.10]
  ATP2B3 (118014964): plasma membrane calcium-transporting ATPase 3 [K05850; EC 7.2.2.10]
  PLCB2 (118003092): 1-phosphatidylinositol 4,5-bisphosphate phosphodiesterase beta-2 isoform X1 [K05858; EC 3.1.4.11]
  PLCB4 (118011244): 1-phosphatidylinositol 4,5-bisphosphate phosphodiesterase beta-4 isoform X1 [K05858; EC 3.1.4.11]
  PLCB1 (118011247): 1-phosphatidylinositol 4,5-bisphosphate phosphodiesterase beta-1 isoform X1 [K05858; EC 3.1.4.11]
  PLCB3 (118015997): 1-phosphatidylinositol 4,5-bisphosphate phosphodiesterase beta-3 [K05858; EC 3.1.4.11]
  RAB11A (118003298): ras-related protein Rab-11A [K07904]
  118025248: ras-related protein Rab-11A-like [K07904]
  ADCY6 (118008901): adenylate cyclase type 6 isoform X1 [K08046; EC 4.6.1.1]
  ADCY9 (118021775): adenylate cyclase type 9 isoform X1 [K08049; EC 4.6.1.1]
  VDR (118008915): vitamin D3 receptor [K08539]
  ESR1 (118001078): estrogen receptor [K08550]
  AP2A1 (117998265): AP-2 complex subunit alpha-1 isoform X1 [K11824]
  AP2A2 (118016204): AP-2 complex subunit alpha-2 isoform X1 [K11824]
  AP2B1 (118024628): AP-2 complex subunit beta isoform X1 [K11825]
  AP2M1 (118006889): AP-2 complex subunit mu isoform X1 [K11826]
  AP2S1 (117998184): AP-2 complex subunit sigma isoform X1 [K11827]
  KL (118009189): klotho [K14756; EC 3.2.1.31]
  CALB1 (118014746): calbindin [K14757]
  PRKCB (117999123): protein kinase C beta type isoform X1 [K19662; EC 2.7.11.13]
  PRKCG (117997993): protein kinase C gamma type [K19663; EC 2.7.11.13]
  DNM2 (118005672): dynamin-2 isoform X1 [K23484; EC 3.6.5.5]
